Organism: Actinidia chinensis
Source: MapMan bin assignment (PLAZA 5.0)

Genes assigned to this bin (4):
Actinidia02322, Actinidia25180, Actinidia39266, Actinidia32281

MapMan bin: Solute transport > carrier-mediated transport > MPC pyruvate carrier complex > component MPC2
Identifier: 24.2.22.2
Parent bin: Solute transport > carrier-mediated transport > MPC pyruvate carrier complex
